Organism: Beta vulgaris
Source: MapMan bin assignment (PLAZA 5.0)

Receptor complex (12):
EL10Ac1g00431, EL10Ac1g01705, EL10Ac1g01723, EL10Ac1g01986, EL10Ac1g02253, EL10Ac2g04792, EL10Ac5g12157, EL10Ac5g13078, EL10Ac6g15221, EL10Ac6g15373, EL10Ac7g16094, EL10Ac9g21275

Protein phosphatase (2):
EL10Ac7g16287, EL10Ac7g17169

Protein kinase (2):
EL10Ac8g20576, EL10Ac9g20978

Transcription factor (4):
EL10Ac4g08392 EL10Ac5g12492 EL10Ac6g14904 EL10Ac8g19877

Scaffold protein (1):
EL10Ac4g08291

MapMan bin: Phytohormone action > brassinosteroid > perception and signal transduction
Identifier: 11.3.2
Parent bin: Phytohormone action > brassinosteroid
Child terms with annotated genes: Phytohormone action > brassinosteroid > perception and signal transduction > receptor complex (12); Phytohormone action > brassinosteroid > perception and signal transduction > protein phosphatase (BSU/BSL) (2); Phytohormone action > brassinosteroid > perception and signal transduction > protein kinase (BIN2) (2); Phytohormone action > brassinosteroid > perception and signal transduction > transcription factor (BES/BZR) (4); Phytohormone action > brassinosteroid > perception and signal transduction > scaffold protein (TTL) (1)
